# Vancomycin resistance - Lautropia mirabilis
KEGG pathway lmir01502
Organism: Lautropia mirabilis (Prokaryotes > Bacteria > Betaproteobacteria > Lautropia)
Derived from the reference map by orthology, which does not show that the pathway is active here.
Only part of this genome's gene assignments is listed here.
Class: Human Diseases > Drug resistance: antimicrobial

[Genes]
  mraY (NCTC12852_00829): Phospho-N-acetylmuramoyl-pentapeptide-transferase [K01000; EC 2.7.8.13]
  dadX (NCTC12852_01851): Alanine racemase, catabolic [K01775; EC 5.1.1.1]
  ddlB (NCTC12852_00834): D-alanine--D-alanine ligase B [K01921; EC 6.3.2.4]
  murF (NCTC12852_00828): UDP-N-acetylmuramoyl-tripeptide--D-alanyl-D-alanine ligase [K01929; EC 6.3.2.10]
  murG (NCTC12852_00832): UDP-N-acetylglucosamine--N-acetylmuramyl-(pentapeptide) pyrophosphoryl-undecaprenol N-acetylglucosamine transferase [K02563; EC 2.4.1.227]
